CTP biosynthesis via de novo pathway in Salipaludibacillus neizhouensis

Class: Pyrimidine metabolism. Proteins placed by automatic annotation (unreviewed entries).

Sub-pathway: UDP from UMP (UMPK route)
Step 1 of 1: UMP kinase (EC 2.7.4.22). Genes: pyrH (CR203_03010, A0A3A9K7Q7)
  UMP + ATP = UDP + ADP [RHEA:24400]

Sub-pathway: CTP from UDP
Step 2 of 2: CTP synthase (glutamine hydrolyzing) (EC 6.3.4.2). Genes: pyrG (CR203_05575, A0A3A9KJP8)
  UTP + L-glutamine + ATP + H2O = CTP + L-glutamate + ADP + phosphate + 2 H(+) [RHEA:26426]
  UTP + NH4(+) + ATP = CTP + ADP + phosphate + 2 H(+) [RHEA:16597]
  L-glutamine + H2O = L-glutamate + NH4(+) [RHEA:15889]
